Organism: Oceanibaculum indicum P24. Proteins placed by automatic annotation (unreviewed entries).

Sub-pathway: 2-hydroxy-3-oxobutyl phosphate from D-ribulose 5-phosphate
Step 1 of 1: 3,4-dihydroxy-2-butanone-4-phosphate synthase (EC 4.1.99.12). Genes: ribB (P24_05014, K2J3Z7)
  D-ribulose 5-phosphate = (2S)-2-hydroxy-3-oxobutyl phosphate + formate + H(+) [RHEA:18457]

Sub-pathway: 5-amino-6-(D-ribitylamino)uracil from GTP
Step 1 of 4: GTP cyclohydrolase II (EC 3.5.4.25). Genes: ribA (P24_03136, K2J623)
  GTP + 4 H2O = 2,5-diamino-6-hydroxy-4-(5-phosphoribosylamino)-pyrimidine + formate + 2 phosphate + 3 H(+) [RHEA:23704]
Step 2 of 4: diaminohydroxyphosphoribosylaminopyrimidine deaminase (EC 3.5.4.26); 5-amino-6-(5-phosphoribosylamino)uracil reductase (EC 1.1.1.193). Genes: P24_05024 (K2JQZ3)
  2,5-diamino-6-hydroxy-4-(5-phosphoribosylamino)-pyrimidine + H2O + H(+) = 5-amino-6-(5-phospho-D-ribosylamino)uracil + NH4(+) [RHEA:21868]
  5-amino-6-(5-phospho-D-ribitylamino)uracil + NADP(+) = 5-amino-6-(5-phospho-D-ribosylamino)uracil + NADPH + H(+) [RHEA:17845]

Sub-pathway: riboflavin from 2-hydroxy-3-oxobutyl phosphate and 5-amino-6-(D-ribitylamino)uracil
Step 1 of 2: 6,7-dimethyl-8-ribityllumazine synthase (EC 2.5.1.78). Genes: ribH (P24_05009, K2KK44)
  (2S)-2-hydroxy-3-oxobutyl phosphate + 5-amino-6-(D-ribitylamino)uracil = 6,7-dimethyl-8-(1-D-ribityl)lumazine + phosphate + 2 H2O + H(+) [RHEA:26152]

Pathway: riboflavin biosynthesis (cofactor biosynthesis) in Oceanibaculum indicum P24.
